DTTP biosynthesis in Maritimibacter harenae

Class: Pyrimidine metabolism. Proteins placed by automatic annotation (unreviewed entries).

Member: thymidylate synthase (EC 2.1.1.45). Genes: thyA (GQE99_14150, A0A845MB07)
  dUMP + (6R)-5,10-methylene-5,6,7,8-tetrahydrofolate = 7,8-dihydrofolate + dTMP [RHEA:12104]
